Target: TNFAIP8L3
Organism: Homo sapiens
Evidence: text mining, prediction, high-throughput screens or automatic expansion of pathway diagrams; not curated as such by hand
Identifier: Q5GJ75
Protein name: Tumor necrosis factor alpha-induced protein 8-like protein 3

Text-mined or predicted regulation:
Transcription factors without a cited paper, each regulates transcription of TNFAIP8L3: CEBPA, CTCF, EGR1, ESR1, FOS, FOXA1, GATA2, GATA3, HNF4A, SOX2, STAT1, TFAP2C, TP53 [PAZAR, DoRothEA confidence D]; PCGF2 [ReMap, DoRothEA confidence D]